Pathway: Porphyrin metabolism - Methanothrix thermoacetophila
KEGG pathway mtp00860
Organism: Methanothrix thermoacetophila (Prokaryotes > Archaea > Methanobacteriota > Methanothrix)
The steps and any description are KEGG's general ones. This genome's genes are matched to them by orthology.
Class: Metabolism > Metabolism of cofactors and vitamins

Porphyrins are a group of chemical compounds with the backbone ring structure consisting of four linked pyrrole units. Metal complexes of porphyrins, as well as those of corrinoids with the one-carbon shorter ring structure, play important biological roles. They include iron-containing heme, magnesium-containing chlorophyll, nickel-containing coenzyme F430 and cobalt-containing cobamide (such as vitamin B12 coenzyme) as shown in this map.

Coenzyme F430 biosynthesis, sirohydrochlorin => coenzyme F430 (module M00836, complete in this genome)
1) Sirohydrochlorin => Nickel-sirohydrochlorin. Sirohydrochlorin + Nickel(2+) <=> Nickel-sirohydrochlorin + 2 H+ (R11626, EC 4.99.1.11). Catalysed by sirohydrochlorin cobalto/nickelchelatase: Mthe_0104.
2) Nickel-sirohydrochlorin => Nickel-sirohydrochlorin a,c-diamide. Nickel-sirohydrochlorin + 2 ATP + 2 L-Glutamine + 2 H2O <=> Nickel-sirohydrochlorin a,c-diamide + 2 ADP + 2 L-Glutamate + 2 Orthophosphate (R11627, EC 6.3.5.12). Catalysed by Ni-sirohydrochlorin a,c-diamide synthase: Mthe_1179.
3) Nickel-sirohydrochlorin a,c-diamide => 15,17(3)-Seco-F430-17(3)-acid. ATP + Nickel-sirohydrochlorin a,c-diamide + 3 Reduced acceptor + H2O <=> ADP + Orthophosphate + 15,17(3)-Seco-F430-17(3)-acid + 3 Acceptor (R11628, EC 6.3.3.7). Catalysed by Ni-sirohydrochlorin a,c-diamide reductive cyclase subunit CfbC: Mthe_1178; Ni-sirohydrochlorin a,c-diamide reductive cyclase subunit CfbD: Mthe_0106.
4) 15,17(3)-Seco-F430-17(3)-acid => Coenzyme F430. 15,17(3)-Seco-F430-17(3)-acid + ATP <=> Coenzyme F430 + ADP + Orthophosphate (R11629, EC 6.4.1.9). Catalysed by coenzyme F430 synthetase: Mthe_0105.

Heme biosynthesis, archaea, siroheme => heme (module M00847, complete in this genome)
1) Siroheme => 12,18-Didecarboxysiroheme. Siroheme <=> 12,18-Didecarboxysiroheme + 2 CO2 (R12000, EC 4.1.1.111). Catalysed by siroheme decarboxylase: Mthe_0047, Mthe_1134.
2) 12,18-Didecarboxysiroheme <=> Fe-coproporphyrin III (R12001). Catalysed by Fe-coproporphyrin III synthase: Mthe_1123.
3) Fe-coproporphyrin III => Heme. Fe-coproporphyrin III + 2 S-Adenosyl-L-methionine <=> Heme + 2 CO2 + 2 5'-Deoxyadenosine + 2 L-Methionine (R12002, EC 1.3.98.6). Catalysed by AdoMet-dependent heme synthase: Mthe_1135.

Cobalamin biosynthesis, anaerobic, uroporphyrinogen III => sirohydrochlorin => cobyrinate a,c-diamide (module M00924, partly present)
1) Uroporphyrinogen III => Precorrin 2. 2 S-Adenosyl-L-methionine + Uroporphyrinogen III <=> 2 S-Adenosyl-L-homocysteine + Precorrin 2 (R03194, EC 2.1.1.107). Catalysed by uroporphyrinogen III methyltransferase / synthase: Mthe_1124.
2) Precorrin 2 => Sirohydrochlorin. Reaction R03947. No gene is listed for this step.
3) Sirohydrochlorin => Cobalt-sirohydrochlorin. Sirohydrochlorin + Cobalt ion <=> Cobalt-sirohydrochlorin + 2 H+ (R05807, EC 4.99.1.3). Catalysed by sirohydrochlorin cobalto/nickelchelatase: Mthe_0104.
4) Cobalt-sirohydrochlorin => Cobalt-factor III. Cobalt-sirohydrochlorin + S-Adenosyl-L-methionine <=> Cobalt-factor III + S-Adenosyl-L-homocysteine (R05808, EC 2.1.1.151). Catalysed by precorrin-2/cobalt-factor-2 C20-methyltransferase: Mthe_0147.
5) Cobalt-factor III => Cobalt-precorrin 4. S-Adenosyl-L-methionine + Cobalt-factor III + Reduced acceptor <=> S-Adenosyl-L-homocysteine + Cobalt-precorrin 4 + Acceptor (R11580, EC 2.1.1.272). Catalysed by precorrin-3B C17-methyltransferase / cobalt-factor III methyltransferase: Mthe_0144.
6) Cobalt-precorrin 4 => Cobalt-precorrin 5A. Cobalt-precorrin 4 + S-Adenosyl-L-methionine <=> Cobalt-precorrin 5A + S-Adenosyl-L-homocysteine (R05810, EC 2.1.1.271). Catalysed by precorrin-4/cobalt-precorrin-4 C11-methyltransferase: Mthe_0146.
7) Cobalt-precorrin 5A => Cobalt-precorrin 5B. Cobalt-precorrin 5A + H2O <=> Cobalt-precorrin 5B + Acetaldehyde (R07772, EC 3.7.1.12). Catalysed by cobalt-precorrin 5A hydrolase: Mthe_0145.
8) Cobalt-precorrin 5B => Cobalt-precorrin 6. Cobalt-precorrin 5B + S-Adenosyl-L-methionine <=> Cobalt-precorrin 6 + S-Adenosyl-L-homocysteine (R07773, EC 2.1.1.195). Catalysed by cobalt-precorrin-5B (C1)-methyltransferase: Mthe_0142.
9) Cobalt-precorrin 6 => Cobalt-dihydro-precorrin 6. Reaction R05812. No gene is listed for this step.
10) Cobalt-dihydro-precorrin 6 => Cobalt-precorrin 7. Cobalt-dihydro-precorrin 6 + S-Adenosyl-L-methionine <=> Cobalt-precorrin 7 + S-Adenosyl-L-homocysteine + CO2 (R07774, EC 2.1.1.196). Catalysed by cobalt-precorrin-6B (C15)-methyltransferase: Mthe_0148.
11) Cobalt-precorrin 7 => Cobalt-precorrin 8. Cobalt-precorrin 7 + S-Adenosyl-L-methionine <=> Cobalt-precorrin 8 + S-Adenosyl-L-homocysteine (R07775, EC 2.1.1.289). Catalysed by cobalt-precorrin-7 (C5)-methyltransferase: Mthe_0141.
12) Cobalt-precorrin 8 <=> Cobyrinate (R05814, EC 5.4.99.60). Catalysed by precorrin-8X/cobalt-precorrin-8 methylmutase: Mthe_0143.
13) Cobyrinate => Cob(II)yrinate a,c diamide. Cobyrinate + 2 L-Glutamine + 2 ATP + 2 H2O <=> Cob(II)yrinate a,c diamide + 2 L-Glutamate + 2 ADP + 2 Orthophosphate (R05815, EC 6.3.5.11). Catalysed by cobyrinic acid a,c-diamide synthase: Mthe_1001.

Cobalamin biosynthesis, aerobic, uroporphyrinogen III => precorrin 2 => cobyrinate a,c-diamide (module M00925, partly present)
1) Uroporphyrinogen III => Precorrin 2. Reaction R03194 (Mthe_1124), as in step 1 of module M00924.
2) Precorrin 2 => Precorrin 3A. S-Adenosyl-L-methionine + Precorrin 2 <=> S-Adenosyl-L-homocysteine + Precorrin 3A + H+ (R03948, EC 2.1.1.130). Catalysed by precorrin-2/cobalt-factor-2 C20-methyltransferase: Mthe_0147.
3) Precorrin 3A => Precorrin 3B. Reaction R05217. No gene is listed for this step.
4) Precorrin 3B => Precorrin 4. S-Adenosyl-L-methionine + Precorrin 3B <=> S-Adenosyl-L-homocysteine + Precorrin 4 (R05180, EC 2.1.1.131). Catalysed by precorrin-3B C17-methyltransferase / cobalt-factor III methyltransferase: Mthe_0144.
5) Precorrin 4 => Precorrin 5. S-Adenosyl-L-methionine + Precorrin 4 <=> S-Adenosyl-L-homocysteine + Precorrin 5 (R05181, EC 2.1.1.133). Catalysed by precorrin-4/cobalt-precorrin-4 C11-methyltransferase: Mthe_0146.
6) Precorrin 5 => Precorrin 6X. Reaction R05219. No gene is listed for this step.
7) Precorrin 6X => Precorrin 6Y. Reaction R05150. No gene is listed for this step.
8) Precorrin 6Y => Precorrin 8X. Reaction R05149. No gene is listed for this step.
9) Precorrin 8X <=> Hydrogenobyrinate (R05177, EC 5.4.99.61). Catalysed by precorrin-8X/cobalt-precorrin-8 methylmutase: Mthe_0143.
10) Hydrogenobyrinate => Hydrogenobyrinate a,c diamide. Hydrogenobyrinate + 2 L-Glutamine + 2 ATP + 2 H2O <=> Hydrogenobyrinate a,c diamide + 2 Orthophosphate + 2 L-Glutamate + 2 ADP (R05224, EC 6.3.5.9). Catalysed by cobyrinic acid a,c-diamide synthase: Mthe_1001.
11) Hydrogenobyrinate a,c diamide => Cob(II)yrinate a,c diamide. Hydrogenobyrinate a,c diamide + Cobalt ion + ATP + H2O <=> Cob(II)yrinate a,c diamide + Orthophosphate + ADP + H+ (R05227, EC 6.6.1.2). Catalysed by cobaltochelatase CobN: Mthe_0434, Mthe_0441, Mthe_0835, Mthe_0878, Mthe_1598.

Heme biosynthesis, plants and bacteria, glutamate => heme (module M00121, partly present)
1) L-Glutamate => L-Glutamyl-tRNA(Glu). tRNA(Glu) + L-Glutamate + ATP <=> L-Glutamyl-tRNA(Glu) + Diphosphate + AMP (R05578, EC 6.1.1.17). Catalysed by glutamyl-tRNA synthetase: Mthe_1466.
2) L-Glutamyl-tRNA(Glu) => (S)-4-Amino-5-oxopentanoate. L-Glutamyl-tRNA(Glu) + NADPH + H+ <=> (S)-4-Amino-5-oxopentanoate + tRNA(Glu) + NADP+ (R04109, EC 1.2.1.70). Catalysed by glutamyl-tRNA reductase: Mthe_0049.
3) (S)-4-Amino-5-oxopentanoate => 5-Aminolevulinate. 5-Aminolevulinate <=> (S)-4-Amino-5-oxopentanoate (R02272, EC 5.4.3.8). Catalysed by glutamate-1-semialdehyde 2,1-aminomutase: Mthe_1126.
4) 5-Aminolevulinate => Porphobilinogen. 2 5-Aminolevulinate <=> Porphobilinogen + 2 H2O (R00036, EC 4.2.1.24). Catalysed by porphobilinogen synthase: Mthe_0050.
5) Porphobilinogen => Hydroxymethylbilane. 4 Porphobilinogen + H2O <=> Hydroxymethylbilane + 4 Ammonia (R00084, EC 2.5.1.61). Catalysed by hydroxymethylbilane synthase: Mthe_1125.
6) Hydroxymethylbilane => Uroporphyrinogen III. Hydroxymethylbilane <=> Uroporphyrinogen III + H2O (R03165, EC 4.2.1.75). Catalysed by uroporphyrinogen III methyltransferase / synthase: Mthe_1124.
7) Uroporphyrinogen III => Coproporphyrinogen III. Reaction R03197. No gene is listed for this step.
8) Coproporphyrinogen III => Protoporphyrinogen IX. Reaction R03220 or R06895. No gene is listed for this step.
9) Protoporphyrinogen IX => Protoporphyrin. Reaction R03222 or R09489 or R12605. No gene is listed for this step.
10) Protoporphyrin => Heme. Reaction R00310. No gene is listed for this step.

Further reactions
Adenosyl cobyrinate a,c diamide => Adenosyl cobyrinate hexaamide. Adenosyl cobyrinate a,c diamide + 4 L-Glutamine + 4 ATP + 4 H2O <=> Adenosyl cobyrinate hexaamide + 4 L-Glutamate + 4 Orthophosphate + 4 ADP (R05225, EC 6.3.5.10). Catalysed by adenosylcobyric acid synthase: Mthe_0385.
Adenosyl cobyrinate hexaamide => Adenosyl cobinamide. ATP + Adenosyl cobyrinate hexaamide + (R)-1-Aminopropan-2-ol <=> ADP + Orthophosphate + Adenosyl cobinamide (R07302, EC 6.3.1.10). Catalysed by adenosylcobinamide-phosphate synthase: Mthe_0295.
Adenosyl cobyrinate hexaamide => Adenosyl cobinamide phosphate. Adenosyl cobyrinate hexaamide + D-1-Aminopropan-2-ol O-phosphate + ATP <=> Adenosyl cobinamide phosphate + ADP + Orthophosphate (R06529, EC 6.3.1.10). Catalysed by adenosylcobinamide-phosphate synthase: Mthe_0295.
Adenosyl cobinamide phosphate => Adenosine-GDP-cobinamide. Adenosyl cobinamide phosphate + GTP <=> Adenosine-GDP-cobinamide + Diphosphate (R05222, EC 2.7.7.62). Catalysed by adenosylcobinamide-phosphate guanylyltransferase: Mthe_1018.
Adenosine-GDP-cobinamide + alpha-Ribazole => Cobamide coenzyme. Cobamide coenzyme + GMP <=> Adenosine-GDP-cobinamide + alpha-Ribazole (R05223, EC 2.7.8.26). Catalysed by adenosylcobinamide-GDP ribazoletransferase: Mthe_1017.
Protoporphyrin => Magnesium protoporphyrin. ATP + Protoporphyrin + Magnesium cation + H2O <=> ADP + Orthophosphate + Magnesium protoporphyrin + 2 H+ (R03877, EC 6.6.1.1). Catalysed by magnesium chelatase subunit D: Mthe_0449.

Modules complete in this genome
Heme biosynthesis, archaea, siroheme => heme (M00847)
Coenzyme F430 biosynthesis, sirohydrochlorin => coenzyme F430 (M00836)
